# Protein translocation > nucleus > nucleocytoplasmic transport > nuclear pore complex (NPC) > outer ring > scaffold nucleoporin (SEH1)

Organism: Saccharum spontaneum
Source: MapMan bin assignment (PLAZA 5.0)

Genes assigned to this bin (5):
- Sspon.03G0011160-1A
- Sspon.03G0011160-2B
- Sspon.03G0011160-3C
- Sspon.03G0011160-4D
- Sspon.03G0032390-1B

Identifier: 23.5.1.1.1.7
Parent bin: Protein translocation > nucleus > nucleocytoplasmic transport > nuclear pore complex (NPC) > outer ring
